Organism: Pengzhenrongella sicca LRZ-2, genome GCF_017569225.1 (Actinomycetota); 12 of 18 orthologous groups of one pathway present.

- GlpA, Glycerol-3-phosphate dehydrogenase (COG0578; EC 1.1.5.3): J4E96_RS13210 (WP_227422560.1, 582 aa), J4E96_RS18220 (WP_227423443.1, 582 aa)
  a quinone + sn-glycerol 3-phosphate = dihydroxyacetone phosphate + a quinol
- GpsA, Glycerol-3-phosphate dehydrogenase (COG0240; EC 1.1.1.94): J4E96_RS15135 (WP_227425783.1, 332 aa)
  (1) sn-glycerol 3-phosphate + NAD(+) = dihydroxyacetone phosphate + NADH + H(+). (2) sn-glycerol 3-phosphate + NADP(+) = dihydroxyacetone phosphate + NADPH + H(+)
- DAK1, Dihydroxyacetone kinase (COG2376; EC 2.7.1.29;EC 2.7.1.121): J4E96_RS06055 (WP_227424870.1, 331 aa), J4E96_RS06060 (WP_227424871.1, 218 aa), J4E96_RS08400 (WP_227425299.1, 331 aa), J4E96_RS08405 (WP_227425300.1, 217 aa)
  dihydroxyacetone + ATP = dihydroxyacetone phosphate + ADP + H(+); dihydroxyacetone + phosphoenolpyruvate = dihydroxyacetone phosphate + pyruvate
- GldA, Glycerol dehydrogenase (COG0371; EC 1.1.1.6): J4E96_RS19465 (WP_227423672.1, 381 aa)
  glycerol + NAD(+) = dihydroxyacetone + NADH + H(+)
- LldD, Isopentenyl-diphosphate delta-isomerase (COG1304; EC 5.3.3.2): J4E96_RS02525 (WP_227424230.1, 374 aa), J4E96_RS18580 (WP_227423510.1, 403 aa)
  isopentenyl diphosphate = dimethylallyl diphosphate
- Dxr, 1-deoxy-D-xylulose 5-phosphate reductoisomerase (COG0743; EC 1.1.1.267): J4E96_RS06270 (WP_227424913.1, 397 aa)
  2-C-methyl-D-erythritol 4-phosphate + NADP(+) = 1-deoxy-D-xylulose 5-phosphate + NADPH + H(+)
- IspA, Geranylgeranyl pyrophosphate synthase (COG0142; EC 2.5.1.10): J4E96_RS01080 (WP_227423973.1, 400 aa), J4E96_RS13360 (WP_227422587.1, 369 aa), J4E96_RS17860 (WP_227425821.1, 327 aa)
  isopentenyl diphosphate + (2E)-geranyl diphosphate = (2E,6E)-farnesyl diphosphate + diphosphate
- IspD, 2-C-methyl-D-erythritol 4-phosphate cytidylyltransferase (COG1211; EC 2.7.7.60): J4E96_RS01905 (WP_227424115.1, 270 aa)
  2-C-methyl-D-erythritol 4-phosphate + CTP + H(+) = 4-CDP-2-C-methyl-D-erythritol + diphosphate
- IspE, 4-diphosphocytidyl-2-C-methyl-D-erythritol 2-phosphate synthase (COG1947; EC 2.7.1.148): J4E96_RS16630 (WP_227423167.1, 318 aa)
  4-CDP-2-C-methyl-D-erythritol + ATP = 4-CDP-2-C-methyl-D-erythritol 2-phosphate + ADP + H(+)
- IspF, 2-C-methyl-D-erythritol 2,4-cyclodiphosphate synthase (COG0245; EC 4.6.1.12): J4E96_RS01910 (WP_227424116.1, 162 aa)
  4-CDP-2-C-methyl-D-erythritol 2-phosphate = 2-C-methyl-D-erythritol 2,4-cyclic diphosphate + CMP
- IspG, 4-hydroxy-3-methylbut-2-enyl diphosphate synthase IspG/GcpE (COG0821; EC 1.17.7.1;EC 1.17.7.3): J4E96_RS06335 (WP_227425681.1, 376 aa)
  (2E)-4-hydroxy-3-methylbut-2-enyl diphosphate + 2 oxidized [2Fe-2S]-[ferredoxin] + H2O = 2-C-methyl-D-erythritol 2,4-cyclic diphosphate + 2 reduced [2Fe-2S]-[ferredoxin] + H(+); (2E)-4-hydroxy-3-methylbut-2-enyl diphosphate + oxidized [flavodoxin] + H2O + 2 H(+) = 2-C-methyl-D-erythritol 2,4-cyclic diphosphate + reduced [flavodoxin]
- IspH, 4-Hydroxy-3-methylbut-2-enyl diphosphate reductase IspH (COG0761; EC 1.17.7.4): J4E96_RS16225 (WP_227423095.1, 339 aa)
  (1) isopentenyl diphosphate + 2 oxidized [2Fe-2S]-[ferredoxin] + H2O = (2E)-4-hydroxy-3-methylbut-2-enyl diphosphate + 2 reduced [2Fe-2S]-[ferredoxin] + 2 H(+). (2) dimethylallyl diphosphate + 2 oxidized [2Fe-2S]-[ferredoxin] + H2O = (2E)-4-hydroxy-3-methylbut-2-enyl diphosphate + 2 reduced [2Fe-2S]-[ferredoxin] + 2 H(+)
Not found in this genome: PksG (COG3425), HMG1 (COG1257), ERG12 (COG1577), ERG8 (COG3890), MVD1 (COG3407), Idi (COG1443)

Pathway or system: Isoprenoid biosynthesis.
